Pathway: Dilated cardiomyopathy - Meriones unguiculatus (Mongolian gerbil)
KEGG pathway mun05414
Organism: Meriones unguiculatus (Mongolian gerbil) (Eukaryotes > Animals > Mammals > Rodents)
Projected from a reference pathway through KEGG orthologs, so not all of it need apply to this organism.
Class: Human Diseases > Cardiovascular disease

Dilated cardiomyopathy (DCM) is a heart muscle disease characterised by dilation and impaired contraction of the left or both ventricles that results in progressive heart failure and sudden cardiac death from ventricular arrhythmia. Genetically inherited forms of DCM ("familial" DCM) have been identified in 25-35% of patients presenting with this disease, and the inherited gene defects are an important cause of "familial" DCM. The pathophysiology may be separated into two categories: defects in force generation and defects in force transmission. In cases where an underlying pathology cannot be identified, the patient is diagnosed with an "idiopathic" DCM. Current hypotheses regarding causes of "idiopathic" DCM focus on myocarditis induced by enterovirus and subsequent autoimmune myocardium impairments. Antibodies to the beta1-adrenergic receptor (beta1AR), which are detected in a substantial number of patients with "idiopathic" DCM, may increase the concentration of intracellular cAMP and intracellular Ca2+, a condition often leading to a transient hyper-performance of the heart followed by depressed heart function and heart failure.

Interactions and regulation (reference wiring, genes placed by orthology)
* Lama1/Lama2 binds Dag1.
* Dag1 binds Dag1.
* Dag1 binds Dmd and the complex of Sgcd + Sgcg/Sgcz/132649465 [SGCG] + Sgcb + Sgca/Sgce.
* Dmd binds Actg1/Actb.
* The complex of Itga1 group (Itga1, Itga2, Itga2b, Itga3, Itga4, Itga5, Itga6, Itga7, Itga8, Itga9, Itga10, Itga11, Itgav) + Itgb1 group (Itgb1, Itgb3, Itgb4, Itgb5, Itgb6, Itgb7, Itgb8) binds Actg1/Actb.
* Sspn binds the complex of Sgcd + Sgcg/Sgcz/132649465 [SGCG] + Sgcb + Sgca/Sgce.
* Cav3 binds Nos1.
* Nos1 binds the complex of Snta1/Sntb1/Sntb2 + Dtna + Dmd.
* Adrb1 activates 110563608 [GNAS].
* 110563608 [GNAS] activates Adcy1 group (Adcy1, Adcy2, Adcy3, Adcy4, Adcy5, Adcy6, Adcy7, Adcy8, Adcy9).
* Adcy1 group activates 3',5'-Cyclic AMP.
* 3',5'-Cyclic AMP activates Prkaca/Prkacb/110564555 [PKA].
* Prkaca/Prkacb/110564555 [PKA] activates Cacna1c group (Cacna1c, Cacna1d, Cacna1f, Cacna1s, Cacnb1, Cacnb2, Cacnb3, Cacnb4, Cacna2d1, Cacna2d2, Cacna2d3, Cacna2d4, Cacng1, Cacng2, Cacng3, Cacng4, Cacng5, Cacng6, Cacng7, Cacng8) and Ryr2 by phosphorylation.
* Prkaca/Prkacb/110564555 [PKA] inhibits Pln by phosphorylation.
* Pln inhibits Atp2a2/Atp2a1/Atp2a3.
* Tnnc1 binds Tnni3 and Tnnt2.
* Tnnt2 binds Tnni3 and Tpm1 group (Tpm1, Tpm2, Tpm4, 110554253 [TPM3]).
* Tnni3 binds Actc1.
* Actc1 binds Tpm1 group and 110566645 [MYH6_7].
* 110566645 [MYH6_7] binds Myl3 and Myl2.
* Mybpc3 binds 110566645 [MYH6_7].

Genes
* Tnf (110560136): LOW QUALITY PROTEIN: tumor necrosis factor [K03156]
* Adrb1 (110545114): beta-1 adrenergic receptor [K04141]
* Prkaca (110545842): cAMP-dependent protein kinase catalytic subunit alpha isoform X1 [K04345; EC 2.7.11.11]
* Prkacb (110555016): cAMP-dependent protein kinase catalytic subunit beta isoform X1 [K04345; EC 2.7.11.11]
* 110564555: cGMP-dependent protein kinase 1 [K04345; EC 2.7.11.11]
* 110563608: guanine nucleotide-binding protein G(s) subunit alpha [K04632]
* Cacna1c (110541273): voltage-dependent L-type calcium channel subunit alpha-1C isoform X1 [K04850]
* Cacna1d (110547567): voltage-dependent L-type calcium channel subunit alpha-1D isoform X1 [K04851]
* Cacna1f (110561910): voltage-dependent L-type calcium channel subunit alpha-1F isoform X1 [K04853]
* Cacna1s (110548425): LOW QUALITY PROTEIN: voltage-dependent L-type calcium channel subunit alpha-1S [K04857]
* Cacna2d1 (110541459): voltage-dependent calcium channel subunit alpha-2/delta-1 isoform X1 [K04858]
* Cacna2d2 (110564620): voltage-dependent calcium channel subunit alpha-2/delta-2 isoform X6 [K04859]
* Cacna2d3 (110546918): voltage-dependent calcium channel subunit alpha-2/delta-3 isoform X1 [K04860]
* Cacna2d4 (110556683): voltage-dependent calcium channel subunit alpha-2/delta-4 isoform X3 [K04861]
* Cacnb1 (110554278): voltage-dependent L-type calcium channel subunit beta-1 isoform X2 [K04862]
* Cacnb2 (110541719): voltage-dependent L-type calcium channel subunit beta-2 isoform X1 [K04863]
* Cacnb3 (110547429): voltage-dependent L-type calcium channel subunit beta-3 isoform X1 [K04864]
* Cacnb4 (110563773): voltage-dependent L-type calcium channel subunit beta-4 isoform X1 [K04865]
* Cacng1 (110550675): voltage-dependent calcium channel gamma-1 subunit [K04866]
* Cacng2 (110548442): voltage-dependent calcium channel gamma-2 subunit isoform X1 [K04867]
* Cacng3 (110559567): voltage-dependent calcium channel gamma-3 subunit [K04868]
* Cacng4 (110550654): voltage-dependent calcium channel gamma-4 subunit [K04869]
* Cacng5 (110555334): voltage-dependent calcium channel gamma-5 subunit isoform X1 [K04870]
* Cacng6 (110556003): voltage-dependent calcium channel gamma-6 subunit [K04871]
* Cacng7 (110556013): voltage-dependent calcium channel gamma-7 subunit [K04872]
* Cacng8 (110556017): voltage-dependent calcium channel gamma-8 subunit [K04873]
* Ryr2 (110564137): ryanodine receptor 2 [K04962]
* Igf1 (110561622): insulin-like growth factor I isoform X5 [K05459]
* Lama1 (110552295): laminin subunit alpha-1 [K05637]
* Lama2 (110559223): laminin subunit alpha-2 [K05637]
* Actg1 (110548804): actin, cytoplasmic 2 [K05692]
* Actb (110558188): actin, cytoplasmic 1 [K05692]
* Itgb1 (110554841): integrin beta-1 isoform X2 [K05719]
* Slc8a2 (110555211): sodium/calcium exchanger 2 isoform X1 [K05849]
* Slc8a1 (110559942): sodium/calcium exchanger 1 isoform X6 [K05849]
* Slc8a3 (110562967): sodium/calcium exchanger 3 isoform X1 [K05849]
* Pln (110557538): cardiac phospholamban [K05852]
* Atp2a2 (110545322): sarcoplasmic/endoplasmic reticulum calcium ATPase 2 [K05853; EC 7.2.2.10]
* Atp2a1 (110547949): sarcoplasmic/endoplasmic reticulum calcium ATPase 1 isoform X1 [K05853; EC 7.2.2.10]
* Atp2a3 (110559262): sarcoplasmic/endoplasmic reticulum calcium ATPase 3 [K05853; EC 7.2.2.10]
* Tnnc1 (110547593): troponin C, slow skeletal and cardiac muscles [K05865]
* Dag1 (110565056): dystroglycan 1 [K06265]
* Itga2b (110551893): integrin alpha-IIb isoform X1 [K06476]
* Itga1 (110565673): integrin alpha-1 isoform X1 [K06480]
* Itga2 (110561085): integrin alpha-2 [K06481]
* Itga3 (110551197): integrin alpha-3 isoform X2 [K06482]
* Itga4 (110552201): integrin alpha-4 [K06483]
* Itga5 (110557599): integrin alpha-5 isoform X1 [K06484]
* Itga6 (110563280): integrin alpha-6 isoform X3 [K06485]
* Itgav (110559159): integrin alpha-V [K06487]
* Itgb3 (110545659): integrin beta-3 [K06493]
* Itgb4 (110547925): integrin beta-4 isoform X3 [K06525]
* Itga7 (110563160): integrin alpha-7 isoform X1 [K06583]
* Itga8 (110561393): integrin alpha-8 isoform X1 [K06584]
* Itga9 (110557688): integrin alpha-9 [K06585]
* Itga10 (110541403): integrin alpha-10 [K06586]
* Itga11 (110550539): integrin alpha-11 [K06587]
* Itgb5 (110550406): integrin beta-5 isoform X1 [K06588]
* Itgb6 (110549884): integrin beta-6 [K06589]
* Itgb7 (110552301): integrin beta-7 [K06590]
* Itgb8 (110558972): integrin beta-8 isoform X1 [K06591]
* Des (110539374): desmin [K07610]
* Adcy1 (110555169): adenylate cyclase type 1 [K08041; EC 4.6.1.1]
* Adcy2 (110550962): adenylate cyclase type 2 isoform X1 [K08042; EC 4.6.1.1]
* Adcy3 (110555185): adenylate cyclase type 3 isoform X3 [K08043; EC 4.6.1.1]
* Adcy4 (110556521): adenylate cyclase type 4 isoform X1 [K08044; EC 4.6.1.1]
* Adcy5 (110547229): adenylate cyclase type 5 [K08045; EC 4.6.1.1]
* Adcy6 (110559444): adenylate cyclase type 6 isoform X2 [K08046; EC 4.6.1.1]
* Adcy7 (110560723): adenylate cyclase type 7 isoform X1 [K08047; EC 4.6.1.1]
* Adcy8 (110561696): adenylate cyclase type 8 isoform X1 [K08048; EC 4.6.1.1]
* Adcy9 (110545944): adenylate cyclase type 9 isoform X1 [K08049; EC 4.6.1.1]
* 110554253: tropomyosin 3 [K09290]
* Agt (110555411): angiotensinogen isoform X3 [K09821]
* Myl2 (110545344): myosin regulatory light chain 2, ventricular/cardiac muscle isoform [K10351]
* Dmd (110542754): dystrophin [K10366]
* Tpm1 (110549287): tropomyosin alpha-1 chain isoform X1 [K10373]
* Tpm2 (110561894): tropomyosin 2 [K10374]
* Tpm4 (110558745): tropomyosin 4 [K10375]
* Tnni3 (110561052): troponin I, cardiac muscle isoform X1 [K12044]
* Tnnt2 (110548429): troponin T, cardiac muscle [K12045]
* Actc1 (110555967): actin, alpha cardiac muscle [K12314]
* Sgcd (110564326): delta-sarcoglycan [K12563]
* Sgcg (110543917): gamma-sarcoglycan [K12564]
* 132649465: gamma-sarcoglycan [K12564]
* Sgca (110551215): alpha-sarcoglycan [K12565]
* Sgcb (110553786): beta-sarcoglycan [K12566]
* Ttn (110555976): titin isoform X1 [K12567; EC 2.7.11.1]
* Mybpc3 (110550747): myosin-binding protein C, cardiac-type [K12568]
* Emd (110562526): emerin [K12569]
* Lmna (110548973): lamin [K12641]
* Myl3 (110554994): myosin light chain 3 [K12749]
* Cav3 (110548321): caveolin-3 [K12959]
* Nos1 (110551884): nitric oxide synthase 1 [K13240; EC 1.14.13.39]
* Tgfb1 (110561197): transforming growth factor beta-1 proprotein [K13375]
* Tgfb2 (110549244): transforming growth factor beta-2 proprotein isoform X2 [K13376]
* Tgfb3 (110558214): transforming growth factor beta-3 proprotein [K13377]
* 110566645: myosin-7 [K17751]
* Sspn (110558481): sarcospan [K22194]
* Snta1 (110554537): alpha-syntrophin [K24063]
* Sntb1 (110540826): beta-syntrophin [K24064]
* Sntb2 (110546066): beta-syntrophin [K24064]
* Dtna (110564846): dystrobrevin alpha [K26998]
* Sgce (110556870): epsilon-sarcoglycan [K27061]
* Sgcz (110541968): zeta-sarcoglycan [K27062]
